Minicystis-rosea (paromita98/RECONSTRUCTION-OF-GENOME-SCALE-METABOLIC-MODEL): cholesterol biosynthesis (diatoms)
Organism: Minicystis rosea
29 reactions and 4 genes.

- H+ + NADPH + Desmosterol -> NADP + Cholesterol in the cytosol. cholesterol:NADP+ Delta24-oxidoreductase (EC 1.3.1.72), no gene assigned. KEGG R01457; MetaNetX MNXR107005.
- NAD + Cholesterol <-> H+ + NADH + Provitamin D3 in the cytosol. Cholesterol:NAD+ delta7-oxidoreductase (EC 1.3.1.21), encoded by NZ_CP016211_1_7951971_7950733. KEGG R01451; MetaNetX MNXR107000.
- NADP + Cholesterol <-> H+ + NADPH + Provitamin D3 in the cytosol. Cholesterol:NADP+ delta7-oxidoreductase (EC 1.3.1.21), encoded by NZ_CP016211_1_7951971_7950733. KEGG R01456; MetaNetX MNXR107004.
- Zymostenol -> Lathosterol in the cytosol. 5alpha-Cholest-7-en-3beta-ol delta7-delta8-isomerase (EC 5.3.3.5), no gene assigned. KEGG R03353; MetaNetX MNXR108113.
- H+ + O2 + NADH + Lathosterol -> 2 H2O + NAD + Provitamin D3 in the cytosol. 5alpha-cholest-7-en-3beta-ol, NADH:oxygen 5-oxidoreductase (EC 1.14.19.20, 1.14.21.6), no gene assigned.
- H+ + O2 + NADPH + Lathosterol -> 2 H2O + NADP + Provitamin D3 in the cytosol. 5alpha-cholest-7-en-3beta-ol, NADPH:oxygen 5-oxidoreductase (EC 1.14.19.20, 1.14.21.6), no gene assigned.
- H+ + NADPH + Lanosterol -> NADP + 24,25-Dihydrolanosterol in the cytosol. lanosterol delta24-reductase (EC 1.3.1.72), no gene assigned. KEGG R03689; MetaNetX MNXR108343.
- Cycloeucalenol <-> Obtusifoliol in the cytosol. Cycloeucalenol lyase (cyclopropane-decyclizing) (EC 5.5.1.9), no gene assigned. KEGG R03775; MetaNetX MNXR96959.
- 2 H+ + 3 O2 + 3 NADPH + Obtusifoliol -> 4 H2O + 3 NADP + Formate + delta8,14 -Sterol in the cytosol. sterol,NADPH:oxygen oxidoreductase (14-methyl cleaving) (EC 1.14.14.154, 1.14.13.70), encoded by NZ_CP016211_1_1007036_1008622. KEGG R05731; MetaNetX MNXR102134.
- H+ + NADPH + delta8,14 -Sterol <-> NADP + 4alpha-Methylfecosterol in the cytosol. rxn07314 (EC 1.3.1.70), encoded by NZ_CP016211_1_746963_745968 or NZ_CP016211_1_7951971_7950733. KEGG R07483; MetaNetX MNXR101468.
- 4alpha-Methylfecosterol -> 24-Methylene lophenol in the cytosol. rxn07315 (EC 5.3.3.5), no gene assigned. KEGG R07484; MetaNetX MNXR111112.
- NADP + Zymostenol -> H+ + NADPH + Zymosterol in the cytosol. rxn03007 (EC 1.3.1.72), no gene assigned. KEGG R07498; MetaNetX MNXR105284.
- Zymosterol -> 5alpha-Cholesta-7,24-dien-3beta-ol in the cytosol. delta8,24-Cholestadien-3beta-ol delta7-delta8-isomerase (EC 5.3.3.5), no gene assigned. KEGG R04804; MetaNetX MNXR109128.
- H+ + NADPH + 5alpha-Cholesta-7,24-dien-3beta-ol -> NADP + Lathosterol in the cytosol. lanosterol D24-reductase (EC 1.3.1.72), no gene assigned. KEGG R05703; MetaNetX MNXR109773.
- NAD + 3beta-Hydroxy-4beta-methyl-5alpha-cholest-7-ene-4alpha-carboxylate -> CO2 + NADH + 4alpha-Methyl-5alpha-cholest-7-en-3-one in the cytosol. 3beta-hydroxy-4beta-methyl-5alpha-cholest-7-ene-4alpha-carboxylate:NAD+ 3-oxidoreductase (decarboxylating) (EC 1.1.1.170), no gene assigned. KEGG R04483; MetaNetX MNXR108916.
- NADP + Lophenol <-> H+ + NADPH + 4alpha-Methyl-5alpha-cholest-7-en-3-one in the cytosol. 3-beta-Hydroxy-steroid:NADP+ 3-oxidoreductase (EC 1.1.1.270), encoded by NZ_CP016211_1_1002462_1003451. KEGG R05691; MetaNetX MNXR109766.
- 4alpha-Methylcholesta-8-en-3beta-ol -> Methostenol in the cytosol. 4alpha-Methylcholesta-8-en-3beta-ol delta7-delta8-isomerase (EC 5.3.3.5), no gene assigned. KEGG R04671; MetaNetX MNXR109036.
- 3 H+ + 3 O2 + 3 NADPH + Methostenol -> CO2 + 4 H2O + 3 NADP + Lathosterol in the cytosol. rxn06655 (EC 1.1.1.270), encoded by NZ_CP016211_1_1002462_1003451. KEGG R04328; MetaNetX MNXR108813.
- NADP + 14-Demethyllanosterol <-> H+ + NADPH + 4,4-Dimethyl-5alpha-cholesta-8,14,24-trien-3beta-ol in the cytosol. 4,4-dimethyl-5a-cholesta-8,24-dien-3b-ol:NADP+ D14-oxidoreductase (EC 1.3.1.70), encoded by NZ_CP016211_1_746963_745968 or NZ_CP016211_1_7951971_7950733. KEGG R05639; MetaNetX MNXR109728.
- 2 H+ + 3 O2 + 3 NADPH + Lanosterol -> 4 H2O + 3 NADP + Formate + 4,4-Dimethyl-5alpha-cholesta-8,14,24-trien-3beta-ol in the cytosol. Lanosterol,NADPH:oxygen oxidoreductase (14-methyl cleaving) (EC 1.14.14.154, 1.14.13.70), encoded by NZ_CP016211_1_1007036_1008622. KEGG R05640; MetaNetX MNXR109729.
- NADP + 3beta-Hydroxy-4beta-methyl-5alpha-cholest-7-ene-4alpha-carboxylate -> CO2 + NADPH + 4alpha-Methyl-5alpha-cholest-7-en-3-one in the cytosol. 3beta-hydroxy-4beta-methyl-5alpha-cholest-7-ene-4alpha-carboxylate:NADP+ 3-oxidoreductase (decarboxylating) (EC 1.1.1.170), no gene assigned. KEGG R07149; MetaNetX MNXR110848.
- H+ + NADPH + Isofucosterol -> NADP + Sitosterol in the cytosol. rxn07319 (EC 1.3.1.72), no gene assigned. KEGG R07488; MetaNetX MNXR111116.
- H+ + NADPH + 24-Methylenecholesterol -> NADP + Campesterol in the cytosol. rxn07324 (EC 1.3.1.72), no gene assigned. MetaNetX MNXR111121.
- NADP + 4alpha-Methylzymosterol-4-carboxylate -> CO2 + NADPH + 3-Keto-4-methylzymosterol in the cytosol. rxn07325 (EC 1.1.1.170), no gene assigned. KEGG R07494; MetaNetX MNXR111122.
- H+ + NADPH + 3-Keto-4-methylzymosterol <-> NADP + 4-methylzymosterol in the cytosol. 4alpha-methylzymosterol:NADP+ 3-oxidoreductase (EC 1.1.1.270), encoded by NZ_CP016211_1_1002462_1003451. KEGG R07495; MetaNetX MNXR111123.
- NADP + Episterol <-> NADPH + 5,7,24(28)-Ergostatrienol in the cytosol. 5alpha-cholest-7-en-3beta-ol, NAD(P)H:oxygen 5-oxidoreductase (EC 1.14.19.20, 1.14.21.6), no gene assigned.
- H+ + NADPH + 14-Demethyllanosterol -> NADP + 4,4-Dimethyl-5alpha-cholesta-8-en-3beta-ol in the cytosol. rxn11681 (EC 1.3.1.72), no gene assigned. KEGG R07499; MetaNetX MNXR111125.
- H+ + NADPH + 7-Dehydrodesmosterol -> NADP + Provitamin D3 in the cytosol. rxn11682 (EC 1.3.1.72), no gene assigned. KEGG R07507; MetaNetX MNXR111128.
- NADP + Episterol <-> H+ + NADPH + 5-Dehydroepisterol in the cytosol. 5alpha-cholest-7-en-3beta-ol, NAD(P)H:oxygen 5-oxidoreductase (EC 1.14.19.20, 1.14.21.6), no gene assigned.

Genes: NZ_CP016211_1_7951971_7950733, NZ_CP016211_1_746963_745968, NZ_CP016211_1_1007036_1008622, NZ_CP016211_1_1002462_1003451